L-histidine biosynthesis in Pontibacter akesuensis

Class: Amino-acid biosynthesis. Proteins placed by automatic annotation (unreviewed entries).

Sub-pathway: L-histidine from 5-phospho-alpha-D-ribose 1-diphosphate
Step 1 of 9: ATP phosphoribosyltransferase (EC 2.4.2.17). Genes: hisG (SAMN04487941_0802, A0A1I7G7Z8)
  1-(5-phospho-beta-D-ribosyl)-ATP + diphosphate = 5-phospho-alpha-D-ribose 1-diphosphate + ATP [RHEA:18473]
Step 3 of 9: phosphoribosyl-AMP cyclohydrolase (EC 3.5.4.19); phosphoribosyl-ATP diphosphatase (EC 3.6.1.31). Genes: hisI (SAMN04487941_0784, A0A1I7G7D1)
  1-(5-phospho-beta-D-ribosyl)-5'-AMP + H2O = 1-(5-phospho-beta-D-ribosyl)-5-[(5-phospho-beta-D-ribosylamino)methylideneamino]imidazole-4-carboxamide [RHEA:20049]
  1-(5-phospho-beta-D-ribosyl)-ATP + H2O = 1-(5-phospho-beta-D-ribosyl)-5'-AMP + diphosphate + H(+) [RHEA:22828]
Step 4 of 9: 1-(5-phosphoribosyl)-5-[(5-phosphoribosylamino)methylideneamino]imidazole-4-carboxamide isomerase (EC 5.3.1.16). Genes: hisA (SAMN04487941_0786, A0A1I7G7R6)
  1-(5-phospho-beta-D-ribosyl)-5-[(5-phospho-beta-D-ribosylamino)methylideneamino]imidazole-4-carboxamide = 5-[(5-phospho-1-deoxy-D-ribulos-1-ylimino)methylamino]-1-(5-phospho-beta-D-ribosyl)imidazole-4-carboxamide [RHEA:15469]
Step 5 of 9: imidazole glycerol-phosphate synthase (EC 4.3.2.10). Genes: hisF (SAMN04487941_0785, A0A1I7G7G2), SAMN04487941_0895 (A0A1I7GBK6)
  5-[(5-phospho-1-deoxy-D-ribulos-1-ylimino)methylamino]-1-(5-phospho-beta-D-ribosyl)imidazole-4-carboxamide + L-glutamine = D-erythro-1-(imidazol-4-yl)glycerol 3-phosphate + 5-amino-1-(5-phospho-beta-D-ribosyl)imidazole-4-carboxamide + L-glutamate + H(+) [RHEA:24793]
Step 5 of 9: imidazole glycerol-phosphate synthase (EC 4.3.2.10); glutaminase (EC 3.5.1.2). Genes: hisH (SAMN04487941_0787, A0A1I7G7F7), hisH (SAMN04487941_0894, A0A1I7GC56)
  5-[(5-phospho-1-deoxy-D-ribulos-1-ylimino)methylamino]-1-(5-phospho-beta-D-ribosyl)imidazole-4-carboxamide + L-glutamine = D-erythro-1-(imidazol-4-yl)glycerol 3-phosphate + 5-amino-1-(5-phospho-beta-D-ribosyl)imidazole-4-carboxamide + L-glutamate + H(+) [RHEA:24793]
  L-glutamine + H2O = L-glutamate + NH4(+) [RHEA:15889]
Step 6 of 9: imidazoleglycerol-phosphate dehydratase (EC 4.2.1.19); histidinol-phosphatase (EC 3.1.3.15). Genes: hisB (SAMN04487941_0799, A0A1I7G7V0)
  D-erythro-1-(imidazol-4-yl)glycerol 3-phosphate = 3-(imidazol-4-yl)-2-oxopropyl phosphate + H2O [RHEA:11040]
  L-histidinol phosphate + H2O = L-histidinol + phosphate [RHEA:14465]
Step 7 of 9: histidinol-phosphate transaminase (EC 2.6.1.9). Genes: hisC (SAMN04487941_0800, A0A1I7G7V9)
  L-histidinol phosphate + 2-oxoglutarate = 3-(imidazol-4-yl)-2-oxopropyl phosphate + L-glutamate [RHEA:23744]
Step 9 of 9: histidinol dehydrogenase (EC 1.1.1.23). Genes: hisD (SAMN04487941_0801, A0A1I7G7X7)
  L-histidinol + 2 NAD(+) + H2O = L-histidine + 2 NADH + 3 H(+) [RHEA:20641]
